# Sesquiterpenoid and triterpenoid biosynthesis - Streptomyces fradiae
KEGG pathway sfb00909
Organism: Streptomyces fradiae (Prokaryotes > Bacteria > Actinomycetota > Streptomyces)
Projected from a reference pathway through KEGG orthologs, so not all of it need apply to this organism.
Only part of this genome's gene assignments is listed here.
Class: Metabolism > Metabolism of terpenoids and polyketides

[Reactions]
- Squalene <=> Diploptene (R07322, EC 5.4.99.17). Catalysed by squalene-hopene/tetraprenyl-beta-curcumene cyclase: shc (CP974_26940).
- Squalene => Diplopterol. Squalene + H2O <=> Diplopterol (R07323, EC 4.2.1.129). Catalysed by squalene-hopene/tetraprenyl-beta-curcumene cyclase: shc.
- trans,trans-Farnesyl diphosphate => (1E,4S,5E,7R)-Germacra-1(10),5-dien-11-ol. trans,trans-Farnesyl diphosphate + H2O <=> (1E,4S,5E,7R)-Germacra-1(10),5-dien-11-ol + Diphosphate (R07647, EC 4.2.3.22). Catalysed by germacradienol/geosmin synthase: CP974_00685.
- (1E,4S,5E,7R)-Germacra-1(10),5-dien-11-ol => Geosmin. (1E,4S,5E,7R)-Germacra-1(10),5-dien-11-ol + H2O <=> Geosmin + Acetone (R09487, EC 4.1.99.16). Catalysed by germacradienol/geosmin synthase: CP974_00685.
- trans,trans-Farnesyl diphosphate => (-)-Germacrene D. trans,trans-Farnesyl diphosphate <=> (-)-Germacrene D + Diphosphate (R07648, EC 4.2.3.75). Catalysed by germacradienol/geosmin synthase: CP974_00685.
- trans,trans-Farnesyl diphosphate => (+)-epi-Isozizaene. trans,trans-Farnesyl diphosphate <=> (+)-epi-Isozizaene + Diphosphate (R07830, EC 4.2.3.37). Catalysed by epi-isozizaene synthase: CP974_28095.
